Organism: Mycoplasma todarodis. Proteins placed by automatic annotation (unreviewed entries).

Sub-pathway: L-seryl-tRNA(Sec) from L-serine and tRNA(Sec)
Step 1 of 1: serine--tRNA ligase (EC 6.1.1.11). Genes: serS (C4B25_01535, A0A4R0XUS6)
  tRNA(Ser) + L-serine + ATP = L-seryl-tRNA(Ser) + AMP + diphosphate + H(+) [RHEA:12292]
  tRNA(Sec) + L-serine + ATP = L-seryl-tRNA(Sec) + AMP + diphosphate + H(+) [RHEA:42580]

Pathway: selenocysteinyl-tRNA(Sec) biosynthesis (aminoacyl-trna biosynthesis) in Mycoplasma todarodis.
